RNA processing > organelle machinery > pre-mRNA splicing > plastidial RNA splicing > splicing factor (OTP51)
Solanum tuberosum, MapMan bin assignment (PLAZA 5.0)

Identifier: 16.11.4.1.4
Parent bin: RNA processing > organelle machinery > pre-mRNA splicing > plastidial RNA splicing

Genes assigned to this bin (1):
- LOC102579317 (pentatricopeptide repeat-containing protein At2g15820, chloroplastic)
